Ergothioneine biosynthesis in Nocardia farcinica IFM 10152

Class: Amino-acid biosynthesis. Proteins placed by automatic annotation (unreviewed entries).

Member: glutamate--cysteine ligase (EC 6.3.2.2). Genes: gshA (NFA_48870, Q5YQ02)
  L-cysteine + L-glutamate + ATP = gamma-L-glutamyl-L-cysteine + ADP + phosphate + H(+) [RHEA:13285]
Member: L-histidine N(alpha)-methyltransferase (EC 2.1.1.44). Genes: egtD (NFA_48840, Q5YQ05)
  L-histidine + 3 S-adenosyl-L-methionine = hercynine + 3 S-adenosyl-L-homocysteine + 3 H(+) [RHEA:38471]
Member: gamma-glutamyl hercynylcysteine S-oxide synthase (EC 1.14.99.50). Genes: egtB (NFA_48860, Q5YQ03)
  gamma-L-glutamyl-L-cysteine + hercynine + O2 = gamma-L-glutamyl-hercynylcysteine S-oxide + H2O [RHEA:42672]
Member: gamma-glutamyl hercynylcysteine S-oxide hydrolase (EC 3.5.1.118). Genes: egtC (NFA_48850, Q5YQ04)
  gamma-L-glutamyl-hercynylcysteine S-oxide + H2O = S-(hercyn-2-yl)-L-cysteine S-oxide + L-glutamate [RHEA:42684]
Member: hercynylcysteine S-oxide lyase (EC 4.4.1.36). Genes: egtE (NFA_48880, Q5YQ01)
  S-(hercyn-2-yl)-L-cysteine S-oxide + AH2 + H(+) = ergothioneine + pyruvate + A + NH4(+) [RHEA:42688]
